Chlorocyclohexane and chlorobenzene degradation - Corynebacterium comes
KEGG pathway ccoe00361
Organism: Corynebacterium comes (Prokaryotes > Bacteria > Actinomycetota > Corynebacterium)
The steps and any description are KEGG's general ones. This genome's genes are matched to them by orthology.
Class: Metabolism > Xenobiotics biodegradation and metabolism

[Reactions]
  2-Chloromaleylacetate => 2-Maleylacetate. 2-Chloromaleylacetate + NADH <=> 2-Maleylacetate + NAD+ + Cl- (R05355, EC 1.3.1.32). Catalysed by maleylacetate reductase: tfdF (CETAM_00260).
  Benzene-1,2,4-triol => 2-Maleylacetate. Benzene-1,2,4-triol + Oxygen <=> 2-Maleylacetate (R03891, EC 1.13.11.37). Catalysed by hydroxyquinol 1,2-dioxygenase: npcC (CETAM_00265).
  2,5-Dichloro-4-oxohex-2-enedioate => 2-Chloro-3-oxoadipate. 2,5-Dichloro-4-oxohex-2-enedioate + 2 NADH + 2 H+ <=> 2-Chloro-3-oxoadipate + Hydrochloric acid + 2 NAD+ (R06848, EC 1.3.1.32). Catalysed by maleylacetate reductase: tfdF.
  2,4-Dichlorophenol => 3,5-Dichlorocatechol. 2,4-Dichlorophenol + Oxygen + NADPH + H+ <=> 3,5-Dichlorocatechol + NADP+ + H2O (R03997, EC 1.14.13.20). Catalysed by 2,4-dichlorophenol 6-monooxygenase: tfdB (CETAM_00270).
  4-Chlorophenol => 4-Chlorocatechol. 4-Chlorophenol + Oxygen + NADPH + H+ <=> 4-Chlorocatechol + NADP+ + H2O (R05441, EC 1.14.13.20). Catalysed by 2,4-dichlorophenol 6-monooxygenase: tfdB.
  4-Chlorocatechol => 3-Chloro-cis,cis-muconate. 4-Chlorocatechol + Oxygen <=> 3-Chloro-cis,cis-muconate (R04258, EC 1.13.11.1). Catalysed by catechol 1,2-dioxygenase: clcA1 (CETAM_00480), clcA4 (CETAM_09645), clcA5 (CETAM_10380).
  3-Chloro-cis,cis-muconate => Protoanemonin. 3-Chloro-cis,cis-muconate <=> Protoanemonin + Hydrochloric acid + CO2 (R05390, EC 5.5.1.1). Catalysed by muconate cycloisomerase: catB (CETAM_10375).
  Tetrachlorocatechol => Tetrachloro-cis,cis-muconate. Tetrachlorocatechol + Oxygen <=> Tetrachloro-cis,cis-muconate (R09134, EC 1.13.11.1). Catalysed by catechol 1,2-dioxygenase: clcA1, clcA4, clcA5.
  2,3,5-Trichloromaleylacetate => 2,4-Dichloro-3-oxoadipate. 2,3,5-Trichloromaleylacetate + 2 NADH + 2 H+ <=> 2,4-Dichloro-3-oxoadipate + 2 NAD+ + Hydrochloric acid (R09137, EC 1.3.1.32). Catalysed by maleylacetate reductase: tfdF.
  2,3,5-Trichloromaleylacetate => 2,4-Dichloro-3-oxoadipate. 2,3,5-Trichloromaleylacetate + 2 NADPH + 2 H+ <=> 2,4-Dichloro-3-oxoadipate + 2 NADP+ + Hydrochloric acid (R09138, EC 1.3.1.32). Catalysed by maleylacetate reductase: tfdF.
